L-proline biosynthesis in Rhodococcus tukisamuensis

Class: Amino-acid biosynthesis. Proteins placed by automatic annotation (unreviewed entries).

Sub-pathway: L-glutamate 5-semialdehyde from L-glutamate
Step 1 of 2: glutamate 5-kinase (EC 2.7.2.11). Genes: proB (SAMN05444580_11010, A0A1G7A378)
  L-glutamate + ATP = L-glutamyl 5-phosphate + ADP [RHEA:14877]
Step 2 of 2: glutamate-5-semialdehyde dehydrogenase (EC 1.2.1.41). Genes: proA (SAMN05444580_11786, A0A1G7CZX9)
  L-glutamate 5-semialdehyde + phosphate + NADP(+) = L-glutamyl 5-phosphate + NADPH + H(+) [RHEA:19541]

Sub-pathway: L-proline from L-glutamate 5-semialdehyde
Step 1 of 1: pyrroline-5-carboxylate reductase (EC 1.5.1.2). Genes: proC (SAMN05444580_105299, A0A1G6WA18)
  L-proline + NADP(+) = (S)-1-pyrroline-5-carboxylate + NADPH + 2 H(+) [RHEA:14109]
  L-proline + NAD(+) = (S)-1-pyrroline-5-carboxylate + NADH + 2 H(+) [RHEA:14105]

Not placed at a step:
Other members. Genes: SAMN05444580_1232 (A0A1G7E8Z6)
